MapMan bin: Cellular respiration > oxidative phosphorylation > cytochrome c reductase complex > peptidase component MPP heterodimer
Species: Arabidopsis thaliana
Database: MapMan bin assignment (MapMan store resource 532)
Identifier: 2.4.3.3
Parent bin: Cellular respiration > oxidative phosphorylation > cytochrome c reductase complex
Child terms with annotated genes: Cellular respiration > oxidative phosphorylation > cytochrome c reductase complex > peptidase component MPP heterodimer > subunit alpha (2); Cellular respiration > oxidative phosphorylation > cytochrome c reductase complex > peptidase component MPP heterodimer > subunit beta (1)

Cellular respiration > oxidative phosphorylation > cytochrome c reductase complex > peptidase component MPP heterodimer > subunit alpha (2):
- AT1G51980 (Insulinase (Peptidase family M16) protein)
- MPPalpha (mitochondrial processing peptidase alpha subunit)

Cellular respiration > oxidative phosphorylation > cytochrome c reductase complex > peptidase component MPP heterodimer > subunit beta (1):
MPPBETA
